Chromatin organisation > nucleosome remodeling > ETL1 chromatin remodeling complex
Triticum dicoccoides, MapMan bin assignment (PLAZA 5.0)

Identifier: 12.4.6
Parent bin: Chromatin organisation > nucleosome remodeling
Child terms with annotated genes: Chromatin organisation > nucleosome remodeling > ETL1 chromatin remodeling complex > ATPase component Etl1 (2)

Chromatin organisation > nucleosome remodeling > ETL1 chromatin remodeling complex > ATPase component Etl1 (2):
LOC119356058 LOC119365192
